A KEGG organism pathway
Organism: Crassostrea virginica (eastern oyster) (Eukaryotes > Animals > other Protostomes > Mollusks)
Derived from the reference map by orthology, which does not show that the pathway is active here.

Interactions and regulation (reference wiring, genes placed by orthology):
- Key: -> activation, -| inhibition, => induced expression, =| repressed expression, --- binding, -+- dissociation, ..> indirect effect, -/- lost interaction, ... state change.
- 111135408 [VAMP1]/111121945 [VAMP2]/111111411 [VAMP3] -> 111119590 [STX1A]/111119624 [STX1A]/111137297 [STX1A]
- 111119666 [VAMP4]/111119705 [VAMP4] -> 111119590 [STX1A]/111119624 [STX1A]/111137297 [STX1A]
- 111119666 [VAMP4]/111119705 [VAMP4] -> the complex of 111132157 [STX16]/111137817 [STX16] + 111125591 [STX6]/111125787 [STX6] + 111111157 [VTI1]/111119058 [VTI1]/111119824 [VTI1]
- 111101201 [YKT6] -> the complex of 111111157 [VTI1]/111119058 [VTI1]/111119824 [VTI1] + 111122176 [STX8]
- 111123491 [BET1] -> the complex of 111127011 [SEC22] + 111101440 [GOSR2] + 111130083 [STX5]
- 111127011 [SEC22] -> the complex of 111134376 [SEC20]/111134377 [SEC20] + 111112291 [USE1] + 111099220 [STX18]

Genes:
- 111119590: syntaxin-like [K04560]
- 111119624: syntaxin-1A-like [K04560]
- 111137297: syntaxin-like isoform X1 [K04560]
- 111132157: syntaxin-16-like isoform X1 [K08489]
- 111137817: syntaxin-16-like isoform X1 [K08489]
- 111130083: LOW QUALITY PROTEIN: syntaxin-5-like [K08490]
- 111122737: syntaxin-17-like isoform X1 [K08491]
- 111123316: syntaxin-17-like [K08491]
- 111099220: syntaxin-18-like isoform X1 [K08492]
- 111111157: LOW QUALITY PROTEIN: vesicle transport through interaction with t-SNAREs homolog 1B-like [K08493]
- 111119058: vesicle transport through interaction with t-SNAREs homolog 1A-like [K08493]
- 111119824: vesicle transport through interaction with t-SNAREs homolog 1A-like [K08493]
- 111132175: Golgi SNAP receptor complex member 1-like [K08495]
- 111101440: Golgi SNAP receptor complex member 2-like [K08496]
- 111134376: vesicle transport protein SEC20-like [K08497]
- 111134377: vesicle transport protein SEC20-like [K08497]
- 111125591: syntaxin-6-like [K08498]
- 111125787: syntaxin-6-like [K08498]
- 111122176: syntaxin-8-like isoform X1 [K08501]
- 111123491: BET1-like protein [K08504]
- 111112291: vesicle transport protein USE1-like [K08507]
- 111132999: soluble NSF attachment protein 29-like [K08509]
- 111135408: vesicle-associated membrane protein 3-like isoform X1 [K08510]
- 111121945: synaptobrevin-like [K13504]
- 111111411: synaptobrevin-like protein 5 [K13505]
- 111119666: vesicle-associated membrane protein 4-like [K08513]
- 111119705: synaptobrevin-1-like [K08513]
- 111119412: vesicle-associated membrane protein 7-like [K08515]
- 111125131: vesicle-associated membrane protein 7-like [K08515]
- 111101201: synaptobrevin homolog YKT6-like [K08516]
- 111127011: vesicle-trafficking protein SEC22b-like [K08517]

The pathway described above: SNARE interactions in vesicular transport - Crassostrea virginica (eastern oyster)
KEGG pathway cvn04130
Class: Genetic Information Processing > Folding, sorting and degradation
